A KEGG organism pathway
Organism: Rathayibacter toxicus WAC3373 (Prokaryotes > Bacteria > Actinomycetota > Rathayibacter)
The steps and any description are KEGG's general ones. This genome's genes are matched to them by orthology.

Reaction sequence 1:
(1) L-Aspartate => 4-Phospho-L-aspartate. ATP + L-Aspartate <=> ADP + 4-Phospho-L-aspartate (R00480, EC 2.7.2.4). Catalysed by aspartate kinase: APU90_07620.
(2) 4-Phospho-L-aspartate => L-Aspartate 4-semialdehyde. L-Aspartate 4-semialdehyde + Orthophosphate + NADP+ <=> 4-Phospho-L-aspartate + NADPH + H+ (R02291, EC 1.2.1.11). Catalysed by aspartate-semialdehyde dehydrogenase: APU90_07625.
(3) L-Aspartate 4-semialdehyde <=> L-Homoserine. L-Homoserine + NAD+ <=> L-Aspartate 4-semialdehyde + NADH + H+ (R01773, EC 1.1.1.3). Catalysed by homoserine dehydrogenase: APU90_09065. Alternatively: L-Homoserine + NADP+ <=> L-Aspartate 4-semialdehyde + NADPH + H+ (R01775, EC 1.1.1.3). Catalysed by homoserine dehydrogenase: APU90_09065.
(4) L-Homoserine => O-Phospho-L-homoserine. ATP + L-Homoserine <=> ADP + O-Phospho-L-homoserine (R01771, EC 2.7.1.39). Catalysed by homoserine kinase: APU90_09075.
(5) O-Phospho-L-homoserine => L-Threonine. O-Phospho-L-homoserine + H2O <=> L-Threonine + Orthophosphate (R01466, EC 4.2.3.1). Catalysed by threonine synthase: APU90_04165, APU90_09070.

Reaction sequence 2:
(1) 3-Phospho-D-glycerate <=> 3-Phosphonooxypyruvate. 3-Phospho-D-glycerate + NAD+ <=> 3-Phosphonooxypyruvate + NADH + H+ (R01513, EC 1.1.1.95). Catalysed by D-3-phosphoglycerate dehydrogenase / 2-oxoglutarate reductase: APU90_02310.
(2) 3-Phosphonooxypyruvate <=> O-Phospho-L-serine. O-Phospho-L-serine + 2-Oxoglutarate <=> 3-Phosphonooxypyruvate + L-Glutamate (R04173, EC 2.6.1.52). Catalysed by phosphoserine aminotransferase: APU90_03085.
(3) O-Phospho-L-serine => L-Serine. O-Phospho-L-serine + H2O <=> L-Serine + Orthophosphate (R00582, EC 3.1.3.3). Catalysed by phosphoserine phosphatase: APU90_10480, APU90_06780.

Reaction sequence 3:
(1) Glycine + Lipoylprotein <=> [Protein]-S8-aminomethyldihydrolipoyllysine + CO2 (R03425, EC 1.4.4.2). Catalysed by glycine cleavage system P protein (glycine dehydrogenase): APU90_08910.
(2) [Protein]-S8-aminomethyldihydrolipoyllysine + Tetrahydrofolate <=> Dihydrolipoylprotein + 5,10-Methylenetetrahydrofolate + Ammonia (R04125, EC 2.1.2.10). Catalysed by glycine cleavage system T protein (aminomethyltransferase): APU90_08900.
(3) Dihydrolipoylprotein => Lipoylprotein. Dihydrolipoylprotein + NAD+ <=> Lipoylprotein + NADH + H+ (R03815, EC 1.8.1.4). Catalysed by dihydrolipoyl dehydrogenase: APU90_00260, APU90_05990.
(4) From the substrate of step 2: Glycine + Tetrahydrofolate => Ammonia + 5,10-Methylenetetrahydrofolate. Glycine + Tetrahydrofolate + NAD+ <=> 5,10-Methylenetetrahydrofolate + Ammonia + CO2 + NADH + H+ (R01221, EC 1.4.1.27). Catalysed by glycine cleavage system P protein (glycine dehydrogenase): APU90_08910; dihydrolipoyl dehydrogenase: APU90_00260, APU90_05990; glycine cleavage system T protein (aminomethyltransferase): APU90_08900; glycine cleavage system H protein: APU90_08905.

Reaction sequence 4 (genes listed for only part of it):
(1) Betaine => N,N-Dimethylglycine. Reaction R13016. No gene is listed for this step.
(2) N,N-Dimethylglycine => Sarcosine. Reaction R01564 or R01565 or R13028. No gene is listed for this step.
(3) Sarcosine => Glycine. Sarcosine + H2O + Oxygen <=> Glycine + Formaldehyde + Hydrogen peroxide (R00610, EC 1.5.3.1). Catalysed by sarcosine oxidase: APU90_00600.
(4) Glycine <=> L-Serine. 5,10-Methylenetetrahydrofolate + Glycine + H2O <=> Tetrahydrofolate + L-Serine (R00945, EC 2.1.2.1). Catalysed by glycine hydroxymethyltransferase: APU90_03335.
(5) L-Serine => Pyruvate. L-Serine <=> Pyruvate + Ammonia (R00220, EC 4.3.1.17, 4.3.1.19). Catalysed by L-serine dehydratase: APU90_02840; threonine dehydratase: APU90_08745.

Further reactions:
- L-Serine + L-Homocysteine => L-Cystathionine. L-Serine + L-Homocysteine <=> L-Cystathionine + H2O (R01290, EC 4.2.1.22). Catalysed by cystathionine beta-synthase: APU90_07460.
- L-Threonine => 2-Oxobutanoate. L-Threonine <=> 2-Oxobutanoate + Ammonia (R00996, EC 4.3.1.19). Catalysed by threonine dehydratase: APU90_08745.
- L-Serine => L-Cysteine. L-Serine + Hydrogen sulfide <=> L-Cysteine + H2O (R00891, EC 4.2.1.22). Catalysed by cystathionine beta-synthase: APU90_07460.
- L-Serine => L-Tryptophan. L-Serine + Indoleglycerol phosphate <=> L-Tryptophan + D-Glyceraldehyde 3-phosphate + H2O (R02722, EC 4.2.1.20). Catalysed by tryptophan synthase alpha chain: APU90_10120; tryptophan synthase beta chain: APU90_10115.
- 2-Phospho-D-glycerate <=> 3-Phospho-D-glycerate (R01518, EC 5.4.2.11). Catalysed by 2,3-bisphosphoglycerate-dependent phosphoglycerate mutase: APU90_03205.

The pathway described above: Glycine, serine and threonine metabolism - Rathayibacter toxicus WAC3373
KEGG pathway rtc00260
Class: Metabolism > Amino acid metabolism

Modules complete in this genome:
- Serine biosynthesis, glycerate-3P => serine (M00020)
- Threonine biosynthesis, aspartate => homoserine => threonine (M00018)
- Glycine cleavage system (M00621)
